# Selenocompound metabolism - Achromobacter veterisilvae
KEGG pathway avh00450
Organism: Achromobacter veterisilvae (Prokaryotes > Bacteria > Betaproteobacteria > Achromobacter)
Projected from a reference pathway through KEGG orthologs, so not all of it need apply to this organism.
Only part of this genome's gene assignments is listed here.
Class: Metabolism > Metabolism of other amino acids

## Reactions
- Hydrogen selenide => Selenophosphoric acid. ATP + Hydrogen selenide + H2O <=> AMP + Selenophosphoric acid + Orthophosphate (R03595, EC 2.7.9.3). Catalysed by selenide, water dikinase: selD (WHX56_06600).
- L-Seryl-tRNA(Sec) + Selenophosphoric acid => L-Selenocysteinyl-tRNA(Sec). L-Seryl-tRNA(Sec) + Selenophosphoric acid <=> L-Selenocysteinyl-tRNA(Sec) + Orthophosphate (R08219, EC 2.9.1.1). Catalysed by L-seryl-tRNA(Ser) seleniumtransferase: selA (WHX56_06575).
- Selenate => Adenylyl selenate. ATP + Selenate <=> Diphosphate + Adenylyl selenate (R04929, EC 2.7.7.4). Catalysed by sulfate adenylyltransferase subunit 2: cysD (WHX56_12965).
- L-Selenocystathionine => Selenohomocysteine. L-Selenocystathionine + H2O <=> Selenohomocysteine + Ammonia + Pyruvate (R04941, EC 4.4.1.13). Catalysed by cysteine-S-conjugate beta-lyase: metC (WHX56_04575), metC (WHX56_05395), metC (WHX56_18925).
- Selenohomocysteine => L-Selenomethionine. Selenohomocysteine + 5-Methyltetrahydropteroyltri-L-glutamate <=> L-Selenomethionine + Tetrahydropteroyltri-L-glutamate (R09365, EC 2.1.1.13, 2.1.1.14). Catalysed by 5-methyltetrahydrofolate--homocysteine methyltransferase: metH (WHX56_07410); 5-methyltetrahydropteroyltriglutamate--homocysteine methyltransferase: metE (WHX56_13570).
- L-Selenomethionine => Selenomethionyl-tRNA(Met). ATP + L-Selenomethionine + tRNA(Met) <=> AMP + Diphosphate + Selenomethionyl-tRNA(Met) (R04773, EC 6.1.1.10). Catalysed by methionyl-tRNA synthetase: metG (WHX56_00140).
- Selenite => Hydrogen selenide. Hydrogen selenide + 3 NADP+ + 3 H2O <=> Selenite + 3 NADPH + 5 H+ (R03596, EC 1.8.1.9). Catalysed by thioredoxin reductase (NADPH): trxB (WHX56_10455).
- Methylselenic acid => Methaneselenol. 2 NADPH + 2 H+ + Methylselenic acid <=> 2 NADP+ + 2 H2O + Methaneselenol (R09372, EC 1.8.1.9). Catalysed by thioredoxin reductase (NADPH): trxB.
